Malonyl-CoA biosynthesis in Carnobacterium alterfunditum

Class: Lipid metabolism. Proteins placed by automatic annotation (unreviewed entries).

Sub-pathway: malonyl-CoA from acetyl-CoA
Step 1 of 1: biotin carboxylase (EC 6.3.4.14). Genes: SAMN05878443_1654 (A0A1N6H666)
  N(6)-biotinyl-L-lysyl-[protein] + hydrogencarbonate + ATP = N(6)-carboxybiotinyl-L-lysyl-[protein] + ADP + phosphate + H(+) [RHEA:13501]
Step 1 of 1: acetyl-CoA carboxytransferase (EC 2.1.3.15). Genes: SAMN05878443_1652 (A0A1N6H6E9), accD (SAMN05878443_1653, A0A1N6H6I4)
  N(6)-carboxybiotinyl-L-lysyl-[protein] + acetyl-CoA = N(6)-biotinyl-L-lysyl-[protein] + malonyl-CoA [RHEA:54728]
